# DNA replication - Actinotignum urinale
KEGG pathway auu03030
Organism: Actinotignum urinale (Prokaryotes > Bacteria > Actinomycetota > Actinotignum)
Projected from a reference pathway through KEGG orthologs, so not all of it need apply to this organism.
Only part of this genome's gene assignments is listed here.
Class: Genetic Information Processing > Replication and repair

## Genes
ligA (CJ184_001455): NAD-dependent DNA ligase LigA [K01972; EC 6.5.1.2]
dnaB (CJ184_002980): replicative DNA helicase [K02314; EC 5.6.2.3]
dnaG (CJ184_006395): DNA primase [K02316; EC 2.7.7.101]
dnaE (CJ184_000525): DNA polymerase III subunit alpha [K02337; EC 2.7.7.7]
dnaN (CJ184_002855): DNA polymerase III subunit beta [K02338; EC 2.7.7.7]
CJ184_006485: DNA polymerase III subunit delta [K02340; EC 2.7.7.7]
CJ184_003760: DNA polymerase III subunit delta' [K02341; EC 2.7.7.7]
CJ184_000025: 3'-5' exonuclease [K02342; EC 2.7.7.7]
CJ184_005015: exonuclease domain-containing protein [K02342; EC 2.7.7.7]
CJ184_005305: exonuclease domain-containing protein [K02342; EC 2.7.7.7]
CJ184_003910: DNA polymerase III subunit gamma and tau [K02343; EC 2.7.7.7]
CJ184_002960: single-stranded DNA-binding protein [K03111]
CJ184_002725: ribonuclease H [K03469; EC 3.1.26.4]
CJ184_000885: ribonuclease HII [K03470; EC 3.1.26.4]
